Methane metabolism - Clostridium bornimense
KEGG pathway clt00680
Organism: Clostridium bornimense (Prokaryotes > Bacteria > Clostridia > Clostridium)
Derived from the reference map by orthology, which does not show that the pathway is active here.
Class: Metabolism > Energy metabolism

## Formaldehyde assimilation, ribulose monophosphate pathway (module M00345, partly present)
(1) D-Ribulose 5-phosphate + Formaldehyde => D-arabino-Hex-3-ulose 6-phosphate. Reaction R05338. No gene is listed for this step.
(2) D-arabino-Hex-3-ulose 6-phosphate => D-Fructose 6-phosphate. Reaction R05339. No gene is listed for this step.
(3) D-Fructose 6-phosphate => D-Fructose 1,6-bisphosphate. ATP + D-Fructose 6-phosphate <=> ADP + D-Fructose 1,6-bisphosphate (R00756, EC 2.7.1.11). Catalysed by 6-phosphofructokinase 1: pfkA (CM240_0575); ATP-dependent phosphofructokinase / diphosphate-dependent phosphofructokinase: pfkA2 (CM240_1311), CM240_2148.
(4) D-Fructose 1,6-bisphosphate <=> D-Glyceraldehyde 3-phosphate. D-Fructose 1,6-bisphosphate <=> Glycerone phosphate + D-Glyceraldehyde 3-phosphate (R01068, EC 4.1.2.13). Catalysed by fructose-bisphosphate aldolase, class II: fba (CM240_1099).

## Further reactions
Glycine => L-Serine. 5,10-Methylenetetrahydrofolate + Glycine + H2O <=> Tetrahydrofolate + L-Serine (R00945, EC 2.1.2.1). Catalysed by glycine hydroxymethyltransferase: glyA (CM240_1988), glyA (CM240_2800).
2-Phospho-D-glycerate <=> Phosphoenolpyruvate. 2-Phospho-D-glycerate <=> Phosphoenolpyruvate + H2O (R00658, EC 4.2.1.11). Catalysed by enolase 1/2/3: eno (CM240_0995), eno (CM240_2999).
Acetate <=> Acetyl phosphate. ATP + Acetate <=> ADP + Acetyl phosphate (R00315, EC 2.7.2.1). Catalysed by acetate kinase: ackA (CM240_1900).
Acetyl phosphate <=> Acetyl-CoA. Acetyl-CoA + Orthophosphate <=> CoA + Acetyl phosphate (R00230, EC 2.3.1.8). Catalysed by phosphate acetyltransferase: pta (CM240_1901).
(2R)-O-Phospho-3-sulfolactate => (2R)-3-Sulfolactate. (2R)-O-Phospho-3-sulfolactate + H2O <=> (2R)-3-Sulfolactate + Orthophosphate (R05789, EC 3.1.3.71). Catalysed by 2-phosphosulfolactate phosphatase: comB (CM240_2564).
3-Phospho-D-glycerate => 3-Phosphonooxypyruvate. 3-Phospho-D-glycerate + NAD+ <=> 3-Phosphonooxypyruvate + NADH + H+ (R01513, EC 1.1.1.95). Catalysed by D-3-phosphoglycerate dehydrogenase / 2-oxoglutarate reductase: serA (CM240_1368).
CO2 <=> CO. CO + H2O + 2 Oxidized ferredoxin <=> CO2 + 2 Reduced ferredoxin + 2 H+ (R07157, EC 1.2.7.4). Catalysed by anaerobic carbon-monoxide dehydrogenase catalytic subunit: CM240_0400.
L-Serine => 5,10-Methylenetetrahydromethanopterin. L-Serine + 5,6,7,8-Tetrahydromethanopterin <=> 5,10-Methylenetetrahydromethanopterin + Glycine + H2O (R09099, EC 2.1.2.1). Catalysed by glycine hydroxymethyltransferase: glyA.
2-Phospho-D-glycerate <=> 3-Phospho-D-glycerate (R01518, EC 5.4.2.11, 5.4.2.12). Catalysed by 2,3-bisphosphoglycerate-dependent phosphoglycerate mutase: gpmA (CM240_0427); 2,3-bisphosphoglycerate-independent phosphoglycerate mutase: gpmI (CM240_0991); 2,3-bisphosphoglycerate-independent phosphoglycerate mutase: CM240_1156.
